Organism: Imshaugia aleurites. Proteins placed by automatic annotation (unreviewed entries).

Sub-pathway: malonyl-CoA from acetyl-CoA
Step 1 of 1: biotin carboxylase (EC 6.3.4.14); acetyl-CoA carboxylase (EC 6.4.1.2). Genes: ACC1 (IMSHALPRED_008998, A0A8H3G4C1)
  N(6)-biotinyl-L-lysyl-[protein] + hydrogencarbonate + ATP = N(6)-carboxybiotinyl-L-lysyl-[protein] + ADP + phosphate + H(+) [RHEA:13501]
  hydrogencarbonate + acetyl-CoA + ATP = malonyl-CoA + ADP + phosphate + H(+) [RHEA:11308]

Pathway: malonyl-CoA biosynthesis (lipid metabolism) in Imshaugia aleurites.
